EMBL GEMs Thalassospira alkalitolerans JCM 18968: Aromatic Compound degradation
Organism: Thalassospira alkalitolerans JCM 18968
8 reactions and 4 genes.
The model file names no subsystems; reactions are grouped by the subsystem or pathway that their identifiers have in BiGG, VMH, KEGG or MetaCyc, so a group may be only a fragment of its pathway.

reaction | equation | compartment | EC | gene rule | PMID
BSCT: Benzoylsuccinyl-CoA thiolase | CoA + 4 H+ + O-Succinylbenzoyl-CoA ⇌ Succinyl-CoA + Benzoyl-CoA | cytosol | - | - | -
SUCBZT1: Succinyl:benzoate CoA transferase | 4 H+ + Succinyl-CoA + Benzoate ⇌ Succinate + Benzoyl-CoA | cytosol | - | WP_085621104.1 | -
SUCBZT2: Succinyl:4-hydroxybenzoate CoA transferase | 4-Hydroxybenzoate + Succinyl-CoA ⇌ Succinate + 4 hydroxybenoyl CoA | cytosol | - | WP_085621104.1 | -
BZDH: Benzaldehyde dehydrogenase | H2O + NAD+ + Benzaldehyde → 2 H+ + NADH + Benzoate | cytosol | 1.2.1.29 | WP_085620588.1 | -
BCOALIG: Benzoate CoA ligase | ATP + CoA + 4 H+ + Benzoate → AMP + Diphosphate + Benzoyl-CoA | cytosol | 6.2.1.25 | WP_085618922.1 | -
CREStex: P-cresol transport vis diffusion (extra-organism to periplasm) | P-Cresol [periplasm] ⇌ P-Cresol [extracellular space] | several | - | - | -
VNDH_2: VNDH 2 | H2O + NAD+ + 4-Hydroxybenzaldehyde → 4-Hydroxybenzoate + 2 H+ + NADH | cytosol | 1.2.1.64 | WP_085619390.1 or WP_085620588.1 | -
BCOALIG2: 4-hydroxybenzoate--coenzyme A ligase | 4-Hydroxybenzoate + ATP + CoA → AMP + Diphosphate + 4 hydroxybenoyl CoA | cytosol | 6.2.1.27 | WP_085618922.1 | -